# Lysine biosynthesis - Campylobacter vulpis
KEGG pathway cvu00300
Organism: Campylobacter vulpis (Prokaryotes > Bacteria > Campylobacterota > Campylobacter)
Projected from a reference pathway through KEGG orthologs, so not all of it need apply to this organism.
Only part of this genome's gene assignments is listed here.
Class: Metabolism > Amino acid metabolism

[Lysine biosynthesis, succinyl-DAP pathway, aspartate => lysine (module M00016, complete in this genome)]
1) L-Aspartate => 4-Phospho-L-aspartate. ATP + L-Aspartate <=> ADP + 4-Phospho-L-aspartate (R00480, EC 2.7.2.4). Catalysed by aspartate kinase: lysC (CVULP_1090).
2) 4-Phospho-L-aspartate => L-Aspartate 4-semialdehyde. L-Aspartate 4-semialdehyde + Orthophosphate + NADP+ <=> 4-Phospho-L-aspartate + NADPH + H+ (R02291, EC 1.2.1.11). Catalysed by aspartate-semialdehyde dehydrogenase: asd (CVULP_1196).
3) L-Aspartate 4-semialdehyde => (2S,4S)-4-Hydroxy-2,3,4,5-tetrahydrodipicolinate. L-Aspartate 4-semialdehyde + Pyruvate <=> (2S,4S)-4-Hydroxy-2,3,4,5-tetrahydrodipicolinate + H2O (R10147, EC 4.3.3.7). Catalysed by 4-hydroxy-tetrahydrodipicolinate synthase: ctsP (CVULP_0148), dapA (CVULP_0466).
4) (2S,4S)-4-Hydroxy-2,3,4,5-tetrahydrodipicolinate => 2,3,4,5-Tetrahydrodipicolinate. 2,3,4,5-Tetrahydrodipicolinate + NAD+ + H2O <=> (2S,4S)-4-Hydroxy-2,3,4,5-tetrahydrodipicolinate + NADH + H+ (R04198, EC 1.17.1.8). Catalysed by 4-hydroxy-tetrahydrodipicolinate reductase: dapB (CVULP_0284). Alternatively: 2,3,4,5-Tetrahydrodipicolinate + NADP+ + H2O <=> (2S,4S)-4-Hydroxy-2,3,4,5-tetrahydrodipicolinate + NADPH + H+ (R04199, EC 1.17.1.8). Catalysed by 4-hydroxy-tetrahydrodipicolinate reductase: dapB.
5) 2,3,4,5-Tetrahydrodipicolinate => N-Succinyl-2-L-amino-6-oxoheptanedioate. Succinyl-CoA + 2,3,4,5-Tetrahydrodipicolinate + H2O <=> CoA + N-Succinyl-2-L-amino-6-oxoheptanedioate (R04365, EC 2.3.1.117). Catalysed by 2,3,4,5-tetrahydropyridine-2,6-dicarboxylate N-succinyltransferase: dapD (CVULP_0075).
6) N-Succinyl-2-L-amino-6-oxoheptanedioate <=> N-Succinyl-LL-2,6-diaminoheptanedioate. N-Succinyl-LL-2,6-diaminoheptanedioate + 2-Oxoglutarate <=> N-Succinyl-2-L-amino-6-oxoheptanedioate + L-Glutamate (R04475, EC 2.6.1.17). Catalysed by acetylornithine/N-succinyldiaminopimelate aminotransferase: argD (CVULP_1654).
7) N-Succinyl-LL-2,6-diaminoheptanedioate => LL-2,6-Diaminoheptanedioate. N-Succinyl-LL-2,6-diaminoheptanedioate + H2O <=> Succinate + LL-2,6-Diaminoheptanedioate (R02734, EC 3.5.1.18). Catalysed by succinyl-diaminopimelate desuccinylase: dapE (CVULP_1061).
8) LL-2,6-Diaminoheptanedioate <=> meso-2,6-Diaminoheptanedioate (R02735, EC 5.1.1.7). Catalysed by diaminopimelate epimerase: dapF (CVULP_0198).
9) meso-2,6-Diaminoheptanedioate => L-Lysine. meso-2,6-Diaminoheptanedioate <=> L-Lysine + CO2 (R00451, EC 4.1.1.20). Catalysed by diaminopimelate decarboxylase: lysA (CVULP_1131).

[Further reactions]
  meso-2,6-Diaminoheptanedioate => UDP-N-acetylmuramoyl-L-alanyl-gamma-D-glutamyl-meso-2,6-diaminopimelate. ATP + UDP-N-acetylmuramoyl-L-alanyl-D-glutamate + meso-2,6-Diaminoheptanedioate <=> ADP + Orthophosphate + UDP-N-acetylmuramoyl-L-alanyl-gamma-D-glutamyl-meso-2,6-diaminopimelate (R02788, EC 6.3.2.13). Catalysed by UDP-N-acetylmuramoyl-L-alanyl-D-glutamate--2,6-diaminopimelate ligase: murE (CVULP_0267).
  UDP-N-acetylmuramoyl-L-alanyl-gamma-D-glutamyl-meso-2,6-diaminopimelate => UDP-N-acetylmuramoyl-L-alanyl-D-glutamyl-6-carboxy-L-lysyl-D-alanyl-D-alanine. ATP + UDP-N-acetylmuramoyl-L-alanyl-gamma-D-glutamyl-meso-2,6-diaminopimelate + D-Alanyl-D-alanine <=> ADP + Orthophosphate + UDP-N-acetylmuramoyl-L-alanyl-D-glutamyl-6-carboxy-L-lysyl-D-alanyl-D-alanine (R04617, EC 6.3.2.10). Catalysed by UDP-N-acetylmuramoyl-tripeptide--D-alanyl-D-alanine ligase: murF (CVULP_1205).
  L-Homoserine <=> L-Aspartate 4-semialdehyde. L-Homoserine + NAD+ <=> L-Aspartate 4-semialdehyde + NADH + H+ (R01773, EC 1.1.1.3). Catalysed by homoserine dehydrogenase: hom (CVULP_1273).
  L-Homoserine <=> L-Aspartate 4-semialdehyde. L-Homoserine + NADP+ <=> L-Aspartate 4-semialdehyde + NADPH + H+ (R01775, EC 1.1.1.3). Catalysed by homoserine dehydrogenase: hom.

[Modules complete in this genome]
  Lysine biosynthesis, succinyl-DAP pathway, aspartate => lysine (M00016)
